A KEGG organism pathway
Organism: Parageobacillus toebii NBRC 107807 (Prokaryotes > Bacteria > Bacilli > Parageobacillus)
The steps and any description are KEGG's general ones. This genome's genes are matched to them by orthology.

[Reactions]
* 3-Hydroxy-3-(4-methylpent-3-en-1-yl)glutaryl-CoA => 7-Methyl-3-oxo-6-octenoyl-CoA. 3-Hydroxy-3-(4-methylpent-3-en-1-yl)glutaryl-CoA <=> 7-Methyl-3-oxo-6-octenoyl-CoA + Acetate (R08090, EC 4.1.3.4). Catalysed by hydroxymethylglutaryl-CoA lyase: DER53_13630.
* 7-Methyl-3-oxo-6-octenoyl-CoA => 5-Methylhex-4-enoyl-CoA. 7-Methyl-3-oxo-6-octenoyl-CoA + CoA <=> 5-Methylhex-4-enoyl-CoA + Acetyl-CoA (R08091, EC 2.3.1.16). Catalysed by acetyl-CoA acyltransferase: DER53_02460, DER53_10715.
* (2E)-5-Methylhexa-2,4-dienoyl-CoA => 3-Hydroxy-5-methylhex-4-enoyl-CoA. (2E)-5-Methylhexa-2,4-dienoyl-CoA + H2O <=> 3-Hydroxy-5-methylhex-4-enoyl-CoA (R08093, EC 4.2.1.17). Catalysed by enoyl-CoA hydratase: DER53_14795.
* 5-Methyl-3-oxo-4-hexenoyl-CoA => 3-Methylcrotonyl-CoA. 5-Methyl-3-oxo-4-hexenoyl-CoA + CoA <=> 3-Methylcrotonyl-CoA + Acetyl-CoA (R08095, EC 2.3.1.16). Catalysed by acetyl-CoA acyltransferase: DER53_02460, DER53_10715.
* cis-2-Methyl-5-isopropylhexa-2,5-dienoyl-CoA => 3-Hydroxy-2,6-dimethyl-5-methylene-heptanoyl-CoA. cis-2-Methyl-5-isopropylhexa-2,5-dienoyl-CoA + H2O <=> 3-Hydroxy-2,6-dimethyl-5-methylene-heptanoyl-CoA (R06411, EC 4.2.1.17). Catalysed by enoyl-CoA hydratase: DER53_14795.
* trans-2-Methyl-5-isopropylhexa-2,5-dienoyl-CoA => 3-Hydroxy-2,6-dimethyl-5-methylene-heptanoyl-CoA. trans-2-Methyl-5-isopropylhexa-2,5-dienoyl-CoA + H2O <=> 3-Hydroxy-2,6-dimethyl-5-methylene-heptanoyl-CoA (R06412, EC 4.2.1.17). Catalysed by enoyl-CoA hydratase: DER53_14795.

The pathway described above: Pinene, camphor and geraniol degradation - Parageobacillus toebii NBRC 107807
KEGG pathway ptb00907
Class: Metabolism > Metabolism of terpenoids and polyketides
